Organism: Homo sapiens

Components:
- ANXA3 (Annexin A3, UniProt P12429)
- CFAP58 (Cilia- and flagella-associated protein 58, UniProt Q5T655)
- ELOA2 (Elongin-A2, UniProt Q8IYF1)

hu.MAP: huMAP3_12898.1
Evidence: machine learning method evidence used in automatic assertion (ECO:0008004)

Complex: Predicted complex ANXA3-CFAP58-ELOA2
Complex Portal accession: CPX-15340